MapMan bin: Secondary metabolism > phenolics > flavonoid biosynthesis > anthocyanidins > anthocyanin 5-aromatic acyltransferase
Species: Cardamine hirsuta
Database: MapMan bin assignment (PLAZA 5.0)
Identifier: 9.2.2.10.5
Parent bin: Secondary metabolism > phenolics > flavonoid biosynthesis > anthocyanidins

Genes assigned to this bin (1):
- CARHR003280
